16S rRNA modification in Candidatus Symbiobacter mobilis CR

Genome GCF_000477435.1 (Betaproteobacteria); 11 of 16 orthologous groups present.

- RsmA, 16S rRNA A1518 and A1519 N6-dimethyltransferase RsmA/KsgA/DIM1 (COG0030; EC 2.1.1.182): CENROD_RS02775 (WP_022771564.1, 287 aa)
- RsmB, 16S rRNA C967 or C1407 C5-methylase, RsmB/RsmF family (COG0144; EC 2.1.1.176): CENROD_RS04630 (WP_022771951.1, 450 aa)
- RsmD, 16S rRNA G966 N2-methylase RsmD (COG0742; EC 2.1.1.171): CENROD_RS01240 (WP_081699779.1, 231 aa)
- RsmE, 16S rRNA U1498 N3-methylase RsmE (COG1385; EC 2.1.1.193): CENROD_RS11290 (WP_022776503.1, 249 aa)
- RsmG, 16S rRNA G527 N7-methylase RsmG (COG0357; EC 2.1.1.170): CENROD_RS07960 (WP_022774130.1, 212 aa)
- RmsH, 16S rRNA C1402 N4-methylase RsmH (COG0275; EC 2.1.1.199): CENROD_RS03980 (WP_022771818.1, 312 aa)
- RsmI, 16S rRNA C1402 (ribose-2'-O) methylase RsmI (COG0313; EC 2.1.1.198): CENROD_RS03055 (WP_022771619.1, 258 aa), CENROD_RS07380 (WP_022773676.1, 352 aa)
- RimM, 16S rRNA maturation factor RimM (COG0806): CENROD_RS08255 (WP_022774352.1, 199 aa)
- RsuA, 16S rRNA U516 or 23S rRNA U2605 pseudouridylate synthase RsuA (COG1187; EC 5.4.99.19): CENROD_RS12590 (WP_022774931.1, 424 aa)
- YbeY, 16S rRNA maturation RNase YbeY (COG0319): CENROD_RS08515 (WP_022774547.1, 153 aa)
- RlmE, 16S rRNA U1369 methylase RlmE/FtsJ (COG0293): CENROD_RS02695 (WP_022771547.1, 213 aa)
Not found in this genome: RsmC (COG2813), IMP4 (COG2136), Nop10 (COG2260), Tsr3 (COG2042), GAR1 (COG3277)
